L-proline degradation into L-glutamate in Planoprotostelium fungivorum

Class: Amino-acid degradation. Proteins placed by automatic annotation (unreviewed entries).

Sub-pathway: L-glutamate from L-proline
Step 2 of 2: L-glutamate gamma-semialdehyde dehydrogenase (EC 1.2.1.88). Genes: PROFUN_02290 (A0A2P6NYK5)
  L-glutamate 5-semialdehyde + NAD(+) + H2O = L-glutamate + NADH + 2 H(+) [RHEA:30235]
